MapMan bin: Cell wall organisation > hemicellulose > arabinogalactan > modification > beta-1,3-galactosidase (GH43)
Species: Digitaria exilis
Database: MapMan bin assignment (PLAZA 5.0)
Identifier: 21.2.5.2.1
Parent bin: Cell wall organisation > hemicellulose > arabinogalactan > modification

Genes assigned to this bin (2):
- Dexi9A01G0044020
- Dexi9B01G0043290
